Organism: Enterococcus phoeniculicola ATCC BAA-412. Proteins placed by automatic annotation (unreviewed entries).

Sub-pathway: UMP from uracil
Step 1 of 1: uracil phosphoribosyltransferase (EC 2.4.2.9). Genes: upp (UC3_03197, R3W1U5)
  UMP + diphosphate = 5-phospho-alpha-D-ribose 1-diphosphate + uracil [RHEA:13017]

Sub-pathway: UMP from uridine
Step 1 of 1: uridine/cytidine kinase (EC 2.7.1.48). Genes: udk (UC3_03029, R3W526)
  uridine + ATP = UMP + ADP + H(+) [RHEA:16825]
  cytidine + ATP = CMP + ADP + H(+) [RHEA:24674]

Pathway: UMP biosynthesis via salvage pathway (pyrimidine metabolism) in Enterococcus phoeniculicola ATCC BAA-412.
